Organism: Maribacter luteus. Proteins placed by automatic annotation (unreviewed entries).

Member: lipid IVA 3-deoxy-D-manno-octulosonic acid transferase (EC 2.4.99.12). Genes: GJ691_04565 (A0A6I2MKZ2)
  lipid IVA (E. coli) + CMP-3-deoxy-beta-D-manno-octulosonate = alpha-Kdo-(2->6)-lipid IVA (E. coli) + CMP + H(+) [RHEA:28066]

Pathway: LPS core biosynthesis (bacterial outer membrane biogenesis) in Maribacter luteus.
